Organism: Wielerella bovis 08LB461, genome GCF_022354425.1 (Betaproteobacteria); 9 of 12 orthologous groups of one pathway present.

- ribA, GTP cyclohydrolase II (COG0807; EC 3.5.4.25): MIS33_RS02455 (WP_249443085.1, 199 aa), MIS33_RS06165 (WP_249446236.1, 363 aa)
- ArfB, 2-amino-5-formylamino-6-ribosylaminopyrimidin-4-one 5'-monophosphate deformylase (COG1402; EC 3.5.1.102): MIS33_RS10310 (WP_249446778.1, 256 aa)
- RibD1, Diaminohydroxyphosphoribosylaminopyrimidine deaminase (COG0117; EC 3.5.4.26): MIS33_RS10710 (WP_249446829.1, 365 aa)
- RibD2, 5-amino-6-(5-phosphoribosylamino)uracil reductase (COG1985; EC 1.1.1.193): MIS33_RS10710 (WP_249446829.1, 365 aa)
- RibB, 3,4-dihydroxy-2-butanone 4-phosphate synthase (COG0108; EC 4.1.99.12): MIS33_RS06165 (WP_249446236.1, 363 aa)
- RibE, 6,7-dimethyl-8-ribityllumazine synthase (COG0054; EC 2.5.1.78): MIS33_RS02875 (WP_249447274.1, 151 aa)
- RibC, Riboflavin synthase (COG0307; EC 2.5.1.9): MIS33_RS05500 (WP_249447716.1, 204 aa)
- RibF1, FAD synthase (COG0196; EC 2.7.7.2): MIS33_RS10625 (WP_249447741.1, 307 aa)
- RibL, FAD synthase (COG0615; EC 2.7.7.2): MIS33_RS03300 (WP_249443250.1, 134 aa)
Not found in this genome: gch3 (COG2429), RibCA (COG1731), RifK (COG1339)

Pathway or system: Riboflavin/FAD biosynthesis.
